Organism: Duganella callida. Proteins placed by automatic annotation (unreviewed entries).

Member: long-chain-acyl-CoA dehydrogenase (EC 1.3.8.8); medium-chain acyl-CoA dehydrogenase (EC 1.3.8.7). Genes: E4L98_15265 (A0A4Y9SCY8)
  a long-chain 2,3-saturated fatty acyl-CoA + oxidized [electron-transfer flavoprotein] + H(+) = a long-chain (2E)-enoyl-CoA + reduced [electron-transfer flavoprotein] [RHEA:17721]
  a medium-chain 2,3-saturated fatty acyl-CoA + oxidized [electron-transfer flavoprotein] + H(+) = a medium-chain (2E)-enoyl-CoA + reduced [electron-transfer flavoprotein] [RHEA:14477]
Member: 3-hydroxyacyl-CoA dehydrogenase (EC 1.1.1.35). Genes: E4L98_07760 (A0A4Y9SQT0), E4L98_01955 (A0A4Y9SVE0)
  a (3S)-3-hydroxyacyl-CoA + NAD(+) = a 3-oxoacyl-CoA + NADH + H(+) [RHEA:22432]
Other members. Genes: E4L98_08420 (A0A4Y9SJQ7)

Pathway: fatty acid beta-oxidation (lipid metabolism) in Duganella callida.
